EMBL GEMs Tolumonas auensis DSM 9187: Threonine and Lysine Metabolism
Organism: Tolumonas auensis DSM 9187
13 reactions and 17 genes.
The model file names no subsystems; reactions are grouped by the subsystem or pathway that their identifiers have in BiGG, VMH, KEGG or MetaCyc, so a group may be only a fragment of its pathway.

reaction | equation | compartment | EC | gene rule | PMID
ASPK: Aspartate kinase | L-Aspartate + ATP ⇌ 4-Phospho-L-aspartate + ADP | cytosol | 2.7.2.4 | WP_012728358.1 or WP_012728849.1 or WP_015879218.1 | -
ASAD: Aspartate-semialdehyde dehydrogenase | L-Aspartate 4-semialdehyde + NADP+ + Phosphate ⇌ 4-Phospho-L-aspartate + H+ + NADPH | cytosol | 1.2.1.11 | WP_012729111.1 or WP_083757751.1 | -
ATHRDHr: L-allo-threonine dehydrogenase | L-Allo-threonine + NADP+ ⇌ L-2-Amino-3-oxobutanoate + H+ + NADPH | cytosol | 1.1.1.381 | WP_015879016.1 | -
HSDy: Homoserine dehydrogenase (NADPH) | L-Homoserine + NADP+ ⇌ L-Aspartate 4-semialdehyde + H+ + NADPH | cytosol | 1.1.1.3 | WP_012728358.1 or WP_012728849.1 | -
DHDPS: Dihydrodipicolinate synthase | L-Aspartate 4-semialdehyde + Pyruvate → 2,3-Dihydrodipicolinate + H+ + 2 H2O | cytosol | - | WP_012729351.1 or WP_015879661.1 | -
DHDPRy: Dihydrodipicolinate reductase (NADPH) | 2,3-Dihydrodipicolinate + H+ + NADPH → NADP+ + 2,3,4,5-Tetrahydrodipicolinate | cytosol | 1.3.1.26 | WP_012729214.1 or WP_012729251.1 | -
THDPS: Tetrahydrodipicolinate succinylase | H2O + Succinyl-CoA + 2,3,4,5-Tetrahydrodipicolinate → CoA + N-Succinyl-2-L-amino-6-oxoheptanedioate | cytosol | 2.3.1.117 | WP_015879182.1 | -
SDPTA: Succinyldiaminopimelate transaminase | 2-Oxoglutarate + N-Succinyl-LL-2,6-diaminoheptanedioate ⇌ L-Glutamate + N-Succinyl-2-L-amino-6-oxoheptanedioate | cytosol | 2.6.1.17 | WP_015879795.1 | -
HSK: Homoserine kinase | ATP + L-Homoserine → ADP + H+ + O-Phospho-L-homoserine | cytosol | 2.7.1.39 | WP_012728850.1 | -
THRS: Threonine synthase | H2O + O-Phospho-L-homoserine → Phosphate + L-Threonine | cytosol | 4.2.3.1 | WP_012728851.1 | -
SDPDS: Succinyl-diaminopimelate desuccinylase | H2O + N-Succinyl-LL-2,6-diaminoheptanedioate → LL-2,6-Diaminoheptanedioate + Succinate | cytosol | 3.5.1.18 | WP_012729355.1 | -
DAPE: Diaminopimelate epimerase | LL-2,6-Diaminoheptanedioate ⇌ Meso-2,6-Diaminoheptanedioate | cytosol | 5.1.1.7 | WP_015880158.1 | -
DAPDC: Diaminopimelate decarboxylase | Meso-2,6-Diaminoheptanedioate + H+ → CO2 + L-Lysine | cytosol | 4.1.1.20 | WP_015880159.1 | -